Protein homeostasis > protein quality control > ER Quality Control (ERQC) machinery > calnexin/calreticulin chaperone system > CNX-CRT cycle
Carpinus fangiana, MapMan bin assignment (PLAZA 5.0)

Identifier: 19.1.1.1.1
Parent bin: Protein homeostasis > protein quality control > ER Quality Control (ERQC) machinery > calnexin/calreticulin chaperone system
Child terms with annotated genes: Protein homeostasis > protein quality control > ER Quality Control (ERQC) machinery > calnexin/calreticulin chaperone system > CNX-CRT cycle > lectin chaperone (CNX) (2); Protein homeostasis > protein quality control > ER Quality Control (ERQC) machinery > calnexin/calreticulin chaperone system > CNX-CRT cycle > lectin chaperone (CRT) (1)

Protein homeostasis > protein quality control > ER Quality Control (ERQC) machinery > calnexin/calreticulin chaperone system > CNX-CRT cycle > lectin chaperone (CNX) (2):
Cfa009472, Cfa018693

Protein homeostasis > protein quality control > ER Quality Control (ERQC) machinery > calnexin/calreticulin chaperone system > CNX-CRT cycle > lectin chaperone (CRT) (1):
Cfa006243
